Organism: Thiorhodovibrio frisius. Proteins placed by automatic annotation (unreviewed entries).

Sub-pathway: UDP-alpha-D-glucuronate from UDP-alpha-D-glucose
Step 1 of 1: UDP-glucose 6-dehydrogenase (EC 1.1.1.22). Genes: Thi970DRAFT_01139 (H8YYE3), Thi970DRAFT_01937 (H8Z2X7)
  UDP-alpha-D-glucose + 2 NAD(+) + H2O = UDP-alpha-D-glucuronate + 2 NADH + 3 H(+) [RHEA:23596]

Pathway: UDP-alpha-D-glucuronate biosynthesis (nucleotide-sugar biosynthesis) in Thiorhodovibrio frisius.
